Organism: Zostera marina
Source: MapMan bin assignment (PLAZA 5.0)

Transcription factor protease (1):
Zosma01g23110

Transcription factor protease (1):
Zosma01g14880

Transcription factor (1):
Zosma01g27550

Regulatory co-chaperone (1):
Zosma06g02930

MapMan bin: Multi-process regulation > UPR (Unfolded Protein Response) signalling > S1P/S2P-bZIP17/28 pathway
Identifier: 27.11.2
Parent bin: Multi-process regulation > UPR (Unfolded Protein Response) signalling
Child terms with annotated genes: Multi-process regulation > UPR (Unfolded Protein Response) signalling > S1P/S2P-bZIP17/28 pathway > transcription factor protease (S1P) (1); Multi-process regulation > UPR (Unfolded Protein Response) signalling > S1P/S2P-bZIP17/28 pathway > transcription factor protease (S2P) (1); Multi-process regulation > UPR (Unfolded Protein Response) signalling > S1P/S2P-bZIP17/28 pathway > transcription factor (bZIP17/28) (1); Multi-process regulation > UPR (Unfolded Protein Response) signalling > S1P/S2P-bZIP17/28 pathway > regulatory co-chaperone (BAG7) (1)
